L-serine biosynthesis in Haloferax marinisediminis

Class: Amino-acid biosynthesis. Proteins placed by automatic annotation (unreviewed entries).

Sub-pathway: L-serine from 3-phospho-D-glycerate
Step 1 of 3: phosphoglycerate dehydrogenase (EC 1.1.1.95). Genes: GJR98_03730 (A0A6G1YZX8)
  (2R)-3-phosphoglycerate + NAD(+) = 3-phosphooxypyruvate + NADH + H(+) [RHEA:12641]

Not placed at a step:
Other members. Genes: serB (GJR98_03735, A0A6G1YZZ0)
